One subsystem of EMBL GEMs Dokdonella immobilis CGMCC 1 7659, a genome-scale metabolic model of Dokdonella immobilis CGMCC 1 7659: 17 reactions and 30 genes.
The model file names no subsystems; reactions are grouped by the subsystem or pathway that their identifiers have in BiGG, VMH, KEGG or MetaCyc, so a group may be only a fragment of its pathway.

1. Calcium transport via ABC system, EC 3.6.3.8
   ATP [cytosol] + H2O [cytosol] + Calcium [extracellular space] -> ADP [cytosol] + Calcium [cytosol] + H+ [cytosol] + Phosphate [cytosol]
   Genes: WP_092409203.1

2. Cytochrome oxidase bd (ubiquinol-8: 2 protons)
   2 H+ [cytosol] + 0.5 O2 [cytosol] + Ubiquinol-8 [cytosol] -> H2O [cytosol] + Ubiquinone-8 [cytosol] + 2 H+ [extracellular space]
   Genes: WP_092406811.1 and WP_092406813.1

3. Cytochrome oxidase bd (ubiquinol-8: 2 protons) (periplasm)
   2 H+ [cytosol] + 0.5 O2 [cytosol] + Ubiquinol-8 [cytosol] -> H2O [cytosol] + Ubiquinone-8 [cytosol] + 2 H+ [periplasm]
   Genes: WP_092406811.1 and WP_092406813.1

4. Glucose dehydrogenase (ubiquinone-8 as acceptor)
   Ubiquinone-8 [cytosol] + D-Glucose [extracellular space] + H2O [extracellular space] -> Ubiquinol-8 [cytosol] + D-Gluconate [extracellular space] + H+ [extracellular space]
   Genes: WP_092411023.1

5. Glucose dehydrogenase (ubiquinone-8 as acceptor) (periplasm)
   Ubiquinone-8 [cytosol] + D-Glucose [periplasm] + H2O [periplasm] -> Ubiquinol-8 [cytosol] + D-Gluconate [periplasm] + H+ [periplasm]
   Genes: WP_092404617.1 or WP_092411023.1

6. NADH dehydrogenase (ubiquinone-8 )
   H+ + Nicotinamide adenine dinucleotide - reduced + Ubiquinone-8 -> Nicotinamide adenine dinucleotide + Ubiquinol-8  (cytosol)
   Genes: WP_092407513.1

7. NADH dehydrogenase (demethylmenaquinone-8 & 0 protons)
   2-Demethylmenaquinone 8 + H+ + Nicotinamide adenine dinucleotide - reduced -> 2-Demethylmenaquinol 8 + Nicotinamide adenine dinucleotide  (cytosol)
   Genes: WP_092407513.1

8. NADPH Quinone Reductase (Ubiquinone-8)
   H+ + Nicotinamide adenine dinucleotide phosphate - reduced + Ubiquinone-8 -> Nicotinamide adenine dinucleotide phosphate + Ubiquinol-8  (cytosol)
   Genes: WP_092409493.1 or WP_092411037.1

9. NAD transhydrogenase, EC 1.6.1.3
   Nicotinamide adenine dinucleotide + Nicotinamide adenine dinucleotide phosphate - reduced -> Nicotinamide adenine dinucleotide - reduced + Nicotinamide adenine dinucleotide phosphate  (cytosol)
   Genes: WP_092410798.1 and WP_092410800.1 and WP_092410802.1

10. QRr
   H+ + Nicotinamide adenine dinucleotide phosphate - reduced + Ubiquinone -> Nicotinamide adenine dinucleotide phosphate + Ubiquinol  (cytosol)
   Genes: WP_092404083.1

11. Thioredoxin reductase (NADPH), EC 1.8.1.9
   H+ + Nicotinamide adenine dinucleotide phosphate - reduced + Oxidized thioredoxin -> Nicotinamide adenine dinucleotide phosphate + Reduced thioredoxin  (cytosol)
   Genes: WP_092404743.1 or WP_092407134.1 or WP_092408778.1 or (WP_092404320.1 and WP_092407134.1) or (WP_092407134.1 and WP_092408403.1) or (WP_092407134.1 and WP_092409215.1)

12. Thiosulfate Dehydrogenase ubiquinone 8  periplasm
   Ubiquinol-8 [cytosol] + 2 H+ [periplasm] + Thiosulfate [periplasm] -> 2 H+ [cytosol] + Ubiquinone-8 [cytosol] + Hydrogen sulfide [periplasm] + Sulfite [periplasm]

13. CYO1b
   0.5 O2 + 2 Ferrocytochrome c C42H53FeN8O6S2 -> H2O + 2 Ferricytochrome c  (cytosol)
   Genes: (WP_092406301.1 and WP_092406303.1 and WP_092406305.1 and WP_092406379.1) or (WP_092410440.1 and WP_092410442.1 and WP_092410444.1 and WP_092410446.1)

14. CYO1 KT
   2 H+ [cytosol] + Ubiquinol-8 [cytosol] + 2 Ferricytochrome c [cytosol] -> Ubiquinone-8 [cytosol] + 2 H+ [periplasm] + 2 Ferrocytochrome c C42H53FeN8O6S2 [cytosol]
   Genes: WP_092404020.1 and WP_092404021.1 and WP_092404148.1

15. Cytochrome oxidase bd (menaquinol-8: 2 protons) (periplasm)
   2 H+ [cytosol] + Menaquinol 8 [cytosol] + 0.5 O2 [cytosol] -> H2O [cytosol] + Menaquinone 8 [cytosol] + 2 H+ [periplasm]
   Genes: WP_092406811.1 and WP_092406813.1

16. NADH dehydrogenase (menaquinone-8 & 0 protons)
   H+ + Menaquinone 8 + Nicotinamide adenine dinucleotide - reduced -> Menaquinol 8 + Nicotinamide adenine dinucleotide  (cytosol)
   Genes: WP_092407513.1 or WP_092411063.1

17. NADPH Quinone Reductase (Menaquinone-8)
   H+ + Menaquinone 8 + Nicotinamide adenine dinucleotide phosphate - reduced -> Menaquinol 8 + Nicotinamide adenine dinucleotide phosphate  (cytosol)
   Genes: WP_092411063.1

Subsystem: Oxidative Phosphorylation